Organism: Oryza glumaepatula

Inferred computationally, by protein orthology, from the curated rice pathway; names of forms and residue numbers follow that pathway's proteins.

Steps (the source gives no order; links and order are inferred where one step's product is used by another):

(1) (1->4)-beta-D-xylan [Golgi lumen]->(1->4)-beta-D-xylan (n+1) [Golgi lumen]
Equation: (1->4)-beta-D-xylan + UDP-Xyl -> (1->4)-beta-D-xylan (n+1) + UDP
Takes place in: Golgi lumen
Catalyst: glycotransferase family GT43, 1,4-beta-D-xylan synthase activity (EC 2.4.2.24)
Where:
  UDP-Xyl = UDP-alpha-D-xylose(2-)
  (1->4)-beta-D-xylan (n+1) = (1->4)-beta-D-xylan
  glycotransferase family GT43 = any of OGLUM05G27150, OGLUM05G27130, OGLUM05G01710
Next: step 2, step 3

(2) (1->4)-beta-D-xylan (n+1) [Golgi lumen]->glucuronoxylan [Golgi lumen]
Equation: (1->4)-beta-D-xylan (n+1) + UDP-GlcA -> glucuronoxylan + UDP
Takes place in: Golgi lumen
Catalyst: OGLUM03G06190, glucuronoxylan glucuronosyltransferase activity
Where:
  UDP-GlcA = UDP-alpha-D-glucuronate(3-)

(3) (1->4)-beta-D-xylan (n+1) [Golgi lumen]->arabinoxylan [Golgi lumen]
Equation: (1->4)-beta-D-xylan (n+1) + UDP-L-arabinose -> arabinoxylan + UDP
Takes place in: Golgi lumen
Catalyst: OGLUM02G14850, arabinosyltransferase activity

Members (5): OGLUM02G14850, OGLUM03G06190, OGLUM05G01710, OGLUM05G27130, OGLUM05G27150

These steps make up the pathway: Xylan biosynthesis
Plant Reactome R-OGU-5654909; GO: xylan biosynthetic process (GO:0045492)

Part of: Carbohydrate metabolism